Organism: Utricularia gibba
Source: MapMan bin assignment (PLAZA 5.0)

2-isopropylmalate synthase (1):
unitig_52.g17677

Isopropylmalate isomerase heterodimer (2):
unitig_736.g22485, unitig_899.g15440

3-isopropylmalate dehydrogenase (1):
unitig_62.g23356

MapMan bin: Amino acid metabolism > biosynthesis > pyruvate family > pyruvate-derived amino acids > leucine
Identifier: 4.1.3.2.5
Parent bin: Amino acid metabolism > biosynthesis > pyruvate family > pyruvate-derived amino acids
Child terms with annotated genes: Amino acid metabolism > biosynthesis > pyruvate family > pyruvate-derived amino acids > leucine > 2-isopropylmalate synthase (1); Amino acid metabolism > biosynthesis > pyruvate family > pyruvate-derived amino acids > leucine > isopropylmalate isomerase heterodimer (2); Amino acid metabolism > biosynthesis > pyruvate family > pyruvate-derived amino acids > leucine > 3-isopropylmalate dehydrogenase (1)
